A KEGG organism pathway
Organism: Phodopus roborovskii (desert hamster) (Eukaryotes > Animals > Mammals > Rodents)
Derived from the reference map by orthology, which does not show that the pathway is active here.

## Interactions and regulation (reference wiring, genes placed by orthology)
- Acetylcholine activates Chrm3.
- Chrm3 activates 127229038 [GNAQ].
- 127229038 [GNAQ] activates Plcb4 group (Plcb4, Plcb1, Plcb2, Plcb3).
- Plcb4 group activates D-myo-Inositol 1,4,5-trisphosphate.
- D-myo-Inositol 1,4,5-trisphosphate activates Itpr1/Itpr2/Itpr3.
- Diacylglycerol activates Plcb4 group and Prkca/Prkcb/Prkcg.
- Prkca/Prkcb/Prkcg activates Ezr by phosphorylation.
- Ezr binds Actg1 group (Actg1, Actb, 127214100 [ACTB_G1], 127214101 [ACTB_G1], 127217780 [ACTB_G1], 127234394 [ACTB_G1], 127234395 [ACTB_G1], 127234396 [ACTB_G1], 127237366 [ACTB_G1]).
- Gast activates Cckbr.
- Cckbr activates 127229038 [GNAQ].
- Calcium cation activates Calml6 group (Calml6, Calm2, Calml5, Calm1, Calml4, Calm3, 127223580 [CALM], 127229809 [CALM]).
- Calml6 group activates Camk2g group (Camk2g, Camk2d, Camk2b, Camk2a) and Mylk group (Mylk, Mylk2, Mylk4, Mylk3).
- Sst activates Sstr2.
- Sstr2 activates Gnai1/Gnai3/Gnai2.
- Gnai1/Gnai3/Gnai2 inhibits Adcy1 group (Adcy1, Adcy2, Adcy3, Adcy4, Adcy5, Adcy6, Adcy7, Adcy8, Adcy9).
- Adcy1 group activates 3',5'-Cyclic AMP.
- 3',5'-Cyclic AMP activates Prkaca/Prkacb.
- 3',5'-Cyclic AMP indirectly activates Kcne2/Kcnq1/127226792 [KCNE2] and Kcnj1 group (Kcnj1, Kcnj2, Kcnj10, Kcnj15, Kcnj16).
- Prkaca/Prkacb activates Ezr by phosphorylation.
- Histamine activates Hrh2.
- Hrh2 activates Gnas/127222868 [GNAS].
- Gnas/127222868 [GNAS] activates Adcy1 group.

## Genes
- Itpr2 (127213143): inositol 1,4,5-trisphosphate receptor type 2 [K04959]
- Calml6 (127213474): calmodulin-like protein 6 [K02183]
- 127214100: actin beta/gamma 1 [K05692]
- 127214101: actin beta/gamma 1 [K05692]
- Camk2g (127214148): calcium/calmodulin-dependent protein kinase type II subunit gamma isoform X1 [K04515; EC 2.7.11.17]
- Gnai1 (127214410): guanine nucleotide-binding protein G(i) subunit alpha-1 [K04630]
- Calm2 (127214928): calmodulin-2 [K02183]
- Cftr (127215341): cystic fibrosis transmembrane conductance regulator [K05031; EC 5.6.1.6]
- Gast (127216331): gastrin [K13768]
- Gnai3 (127216863): guanine nucleotide-binding protein G(i) subunit alpha-3 [K04630]
- Atp1b4 (127217408): protein ATP1B4 [K01540]
- 127217780: actin beta/gamma 1 [K05692]
- Prkca (127218483): protein kinase C alpha type isoform X1 [K02677; EC 2.7.11.13]
- Kcnj16 (127218723): inward rectifier potassium channel 16 [K05009]
- Kcnj2 (127218734): inward rectifier potassium channel 2 [K04996]
- Sstr2 (127218777): somatostatin receptor type 2 [K04218]
- Atp1b2 (127219062): sodium/potassium-transporting ATPase subunit beta-2 [K01540]
- Adcy9 (127219617): adenylate cyclase type 9 isoform X1 [K08049; EC 4.6.1.1]
- Adcy3 (127220046): adenylate cyclase type 3 [K08043; EC 4.6.1.1]
- Actg1 (127220241): actin, cytoplasmic 2 [K05692]
- Atp4b (127220278): potassium-transporting ATPase subunit beta [K01543; EC 7.2.2.19]
- Adcy2 (127220711): adenylate cyclase type 2 isoform X1 [K08042; EC 4.6.1.1]
- Plcb4 (127221390): 1-phosphatidylinositol 4,5-bisphosphate phosphodiesterase beta-4 isoform X1 [K05858; EC 3.1.4.11]
- Plcb1 (127221392): 1-phosphatidylinositol 4,5-bisphosphate phosphodiesterase beta-1 isoform X1 [K05858; EC 3.1.4.11]
- Plcb2 (127221647): 1-phosphatidylinositol 4,5-bisphosphate phosphodiesterase beta-2 [K05858; EC 3.1.4.11]
- Gnas (127222787): guanine nucleotide-binding protein G(s) subunit alpha isoforms XLas isoform X1 [K04632]
- 127222868: guanine nucleotide-binding protein G(s) subunit alpha [K04632]
- Camk2d (127223054): calcium/calmodulin-dependent protein kinase type II subunit delta isoform X1 [K04515; EC 2.7.11.17]
- Atp1a4 (127223286): sodium/potassium-transporting ATPase subunit alpha-4 [K01539; EC 7.2.2.13]
- Atp1b1 (127223511): sodium/potassium-transporting ATPase subunit beta-1 [K01540]
- 127223580: calmodulin [K02183]
- 127223608: sodium/potassium-transporting ATPase subunit alpha-2 [K01539; EC 7.2.2.13]
- Kcnj10 (127223614): ATP-sensitive inward rectifier potassium channel 10 [K05003]
- Kcnk2 (127223918): potassium channel subfamily K member 2 isoform X1 [K04913]
- Itpr3 (127224232): inositol 1,4,5-trisphosphate receptor type 3 isoform X1 [K04960]
- Slc9a1 (127225488): sodium/hydrogen exchanger 1 [K05742]
- Adcy6 (127226028): adenylate cyclase type 6 isoform X1 [K08046; EC 4.6.1.1]
- 127226792: potassium voltage-gated channel Isk-related subfamily E member 2 [K04896]
- Sst (127227016): somatostatin [K05237]
- Mylk (127227109): myosin light chain kinase, smooth muscle [K00907; EC 2.7.11.18]
- Adcy5 (127227112): adenylate cyclase type 5 [K08045; EC 4.6.1.1]
- Kcne2 (127227530): potassium voltage-gated channel subfamily E member 2 [K04896]
- Kcnj15 (127227551): ATP-sensitive inward rectifier potassium channel 15 [K05008]
- Cckbr (127228093): gastrin/cholecystokinin type B receptor [K04195]
- Prkcb (127228289): protein kinase C beta type [K19662; EC 2.7.11.13]
- Kcnq1 (127228580): potassium voltage-gated channel subfamily KQT member 1 [K04926]
- Mylk2 (127228642): myosin light chain kinase 2, skeletal/cardiac muscle [K00907; EC 2.7.11.18]
- Plcb3 (127228774): 1-phosphatidylinositol 4,5-bisphosphate phosphodiesterase beta-3 [K05858; EC 3.1.4.11]
- 127229038: guanine nucleotide-binding protein G(q) subunit alpha [K04634]
- Hrh2 (127229221): histamine H2 receptor [K04150]
- Mylk4 (127229364): myosin light chain kinase family member 4 [K00907; EC 2.7.11.18]
- Chrm3 (127229782): muscarinic acetylcholine receptor M3 [K04131]
- 127229809: calmodulin [K02183]
- Calml5 (127229810): calmodulin-like protein 5 [K02183]
- Prkaca (127229872): cAMP-dependent protein kinase catalytic subunit alpha isoform X1 [K04345; EC 2.7.11.11]
- Prkacb (127229917): cAMP-dependent protein kinase catalytic subunit beta isoform X1 [K04345; EC 2.7.11.11]
- Mylk3 (127229930): myosin light chain kinase 3 isoform X1 [K00907; EC 2.7.11.18]
- Adcy7 (127229980): adenylate cyclase type 7 isoform X1 [K08047; EC 4.6.1.1]
- Adcy4 (127230359): adenylate cyclase type 4 [K08044; EC 4.6.1.1]
- Kcnk10 (127230865): potassium channel subfamily K member 10 [K04920]
- Calm1 (127231063): calmodulin-1 [K02183]
- Ca2 (127231353): carbonic anhydrase 2 [K18245; EC 4.2.1.1]
- Kcnj1 (127231733): ATP-sensitive inward rectifier potassium channel 1 isoform X1 [K04995]
- Calml4 (127231862): calmodulin-like protein 4 [K02183]
- Atp1a1 (127232592): sodium/potassium-transporting ATPase subunit alpha-1 [K01539; EC 7.2.2.13]
- Slc26a7 (127232940): anion exchange transporter [K13962]
- Camk2b (127233865): calcium/calmodulin-dependent protein kinase type II subunit beta isoform X1 [K04515; EC 2.7.11.17]
- Adcy1 (127233912): adenylate cyclase type 1 [K08041; EC 4.6.1.1]
- Camk2a (127234052): calcium/calmodulin-dependent protein kinase type II subunit alpha isoform X1 [K04515; EC 2.7.11.17]
- 127234394: actin beta/gamma 1 [K05692]
- 127234395: actin beta/gamma 1 [K05692]
- 127234396: actin beta/gamma 1 [K05692]
- Adcy8 (127235293): adenylate cyclase type 8 isoform X1 [K08048; EC 4.6.1.1]
- Slc4a2 (127235667): anion exchange protein 2 [K13855]
- Itpr1 (127236214): inositol 1,4,5-trisphosphate receptor type 1 isoform X1 [K04958]
- Slc9a4 (127236743): sodium/hydrogen exchanger 4 [K13961]
- Gnai2 (127236958): guanine nucleotide-binding protein G(i) subunit alpha-2 [K04630]
- Actb (127237213): actin, cytoplasmic 1 isoform X1 [K05692]
- 127237366: actin beta/gamma 1 [K05692]
- Ezr (127237738): ezrin [K08007]
- Atp1b3 (127238322): sodium/potassium-transporting ATPase subunit beta-3 [K01540]
- Atp1a3 (127238563): sodium/potassium-transporting ATPase subunit alpha-3 isoform X1 [K01539; EC 7.2.2.13]
- Calm3 (127238587): calmodulin-3 [K02183]
- Prkcg (127238613): protein kinase C gamma type [K19663; EC 2.7.11.13]
- Atp4a (127238907): potassium-transporting ATPase alpha chain 1 [K01542; EC 7.2.2.19]

## Compounds on the reference map, across all species
H2O; CO2; Calcium cation; H+; Diacylglycerol; Potassium cation; HCO3-; Histamine; 3',5'-Cyclic AMP; Cl-; D-myo-Inositol 1,4,5-trisphosphate; Sodium cation; Carbonic acid; Acetylcholine

The pathway described above: Gastric acid secretion - Phodopus roborovskii (desert hamster)
KEGG pathway prob04971
Class: Organismal Systems > Digestive system

Gastric acid is a key factor in normal upper gastrointestinal functions, including protein digestion and calcium and iron absorption, as well as providing some protection against bacterial infections. The principal stimulants of acid secretion at the level of the parietal cell are histamine (paracrine), gastrin (hormonal), and acetycholine (ACh; neurocrine). Stimulation of acid secretion typically involves an initial elevation of intracellular calcium and cAMP, followed by activation of protein kinase cascades, which trigger the translocation of the proton pump, H+,K+-ATPase, from cytoplasmic tubulovesicles to the apical plasma membrane and thereby H+ secretion into the stomach lumen.

## Related pathways
- Calcium signaling pathway; Tight junction; Protein digestion and absorption
